Cellular respiration > oxidative phosphorylation > alternative NAD(P)H dehydrogenase activities > type-II NAD(P)H dehydrogenase activities
Chlamydomonas reinhardtii, MapMan bin assignment (PLAZA 5.0)

Identifier: 2.4.2.1
Parent bin: Cellular respiration > oxidative phosphorylation > alternative NAD(P)H dehydrogenase activities
Child terms with annotated genes: Cellular respiration > oxidative phosphorylation > alternative NAD(P)H dehydrogenase activities > type-II NAD(P)H dehydrogenase activities > NAD(P)H dehydrogenase (NDA) (2); Cellular respiration > oxidative phosphorylation > alternative NAD(P)H dehydrogenase activities > type-II NAD(P)H dehydrogenase activities > NAD(P)H dehydrogenase (NDB) (2); Cellular respiration > oxidative phosphorylation > alternative NAD(P)H dehydrogenase activities > type-II NAD(P)H dehydrogenase activities > NAD(P)H dehydrogenase (NDC) (1)

Cellular respiration > oxidative phosphorylation > alternative NAD(P)H dehydrogenase activities > type-II NAD(P)H dehydrogenase activities > NAD(P)H dehydrogenase (NDA) (2):
- CHLRE_05g232200v5 (uncharacterized protein)
- CHLRE_16g691552v5 (uncharacterized protein)

Cellular respiration > oxidative phosphorylation > alternative NAD(P)H dehydrogenase activities > type-II NAD(P)H dehydrogenase activities > NAD(P)H dehydrogenase (NDB) (2):
- CHLRE_05g232200v5 (uncharacterized protein)
- CHLRE_19g750547v5 (uncharacterized protein)

Cellular respiration > oxidative phosphorylation > alternative NAD(P)H dehydrogenase activities > type-II NAD(P)H dehydrogenase activities > NAD(P)H dehydrogenase (NDC) (1):
CHLRE_16g671000v5
